One subsystem of EMBL GEMs Meiothermus cerbereus DSM 11376, a genome-scale metabolic model of Meiothermus cerbereus DSM 11376: 3 reactions and 4 genes.
The model file names no subsystems; reactions are grouped by the subsystem or pathway that their identifiers have in BiGG, VMH, KEGG or MetaCyc, so a group may be only a fragment of its pathway.

1. Acetyl-CoA synthase (propionate), EC 6.2.1.17
   ATP + CoA + Propionate (n-C3:0) => AMP + Propanoyl-CoA + Diphosphate  (cytosol)
   Genes: WP_027877801.1 or WP_051529386.1

2. Propionyl-CoA carboxylase, EC 6.4.1.3
   ATP + Bicarbonate + Propanoyl-CoA => ADP + H+ + (S)-Methylmalonyl-CoA + Phosphate  (cytosol)
   Genes: WP_027876139.1

3. (S)-Methylmalonate semialdehyde:NAD+ oxidoreductase (CoA-propanoylating), EC 1.2.1.27
   CoA + NAD+ + (S)-Methylmalonate semialdehyde => CO2 + NADH + Propanoyl-CoA  (cytosol)
   Genes: WP_027876495.1

Genes: WP_027877801.1, WP_051529386.1, WP_027876495.1, WP_027876139.1

Subsystem: Propanoate metabolism